Agmatine biosynthesis in Xenorhabdus thuongxuanensis

Class: Amine and polyamine biosynthesis. Proteins placed by automatic annotation (unreviewed entries).

Sub-pathway: agmatine from L-arginine
Step 1 of 1: arginine decarboxylase (EC 4.1.1.19). Genes: speA (Xentx_01022, A0A1Q5U670)
  L-arginine + H(+) = agmatine + CO2 [RHEA:17641]
